EMBL GEMs Arthrobacter agilis 4041: Central Metabolism
Organism: Arthrobacter agilis 4041
3 reactions and 6 genes.
The model file names no subsystems; reactions are grouped by the subsystem or pathway that their identifiers have in BiGG, VMH, KEGG or MetaCyc, so a group may be only a fragment of its pathway.

1. Glycerol-3-phosphate dehydrogenase (FAD) (G3PD), EC 1.1.99.5
   Flavin adenine dinucleotide oxidized + Glycerol 3-phosphate -> Dihydroxyacetone phosphate + Flavin adenine dinucleotide reduced  (cytosol)
   Genes: WP_087071594.1

2. Inositol 2-dehydrogenase (INS2D), EC 1.1.1.18
   Myo-Inositol + Nicotinamide adenine dinucleotide -> H+ + Nicotinamide adenine dinucleotide - reduced + 2-Inosose  (cytosol)
   Genes: WP_087072672.1 or WP_087073046.1 or WP_087077321.1

3. 3-oxoacid CoA-transferase (Succinyl-CoA: acetoacetate) (OCOAT1), EC 2.8.3.5
   Acetoacetate + Succinyl-CoA -> Acetoacetyl-CoA + Succinate  (cytosol)
   Genes: WP_087072117.1 and WP_087072118.1

Genes: WP_087071594.1, WP_087072672.1, WP_087073046.1, WP_087077321.1, WP_087072117.1, WP_087072118.1